Organism: Ceratophyllum demersum
Source: MapMan bin assignment (PLAZA 5.0)

Genes assigned to this bin (4):
CDE06G0410, CDE06G0562, CDE07G0522, CDE08G0933

MapMan bin: Lipid metabolism > lipid degradation > triacylglycerol lipase activities > diacyl-/triacylglycerol lipase activities > lipase (OBL)
Identifier: 5.7.1.2.3
Parent bin: Lipid metabolism > lipid degradation > triacylglycerol lipase activities > diacyl-/triacylglycerol lipase activities
